Glycerophospholipid metabolism in Streptomyces alkaliphilus

Class: Membrane lipid metabolism. Proteins placed by automatic annotation (unreviewed entries).

Member: glycerol-3-phosphate dehydrogenase [NAD(P)(+)] (EC 1.1.1.94); glycerol-3-phosphate dehydrogenase (NAD(+)) (EC 1.1.1.8). Genes: gpsA (FNQ90_19210, A0A7W3Y331)
  sn-glycerol 3-phosphate + NAD(+) = dihydroxyacetone phosphate + NADH + H(+) [RHEA:11092]
  sn-glycerol 3-phosphate + NADP(+) = dihydroxyacetone phosphate + NADPH + H(+) [RHEA:11096]
